Butanoate metabolism - Xanthomonas translucens pv. undulosa
KEGG pathway xtn00650
Organism: Xanthomonas translucens pv. undulosa (Prokaryotes > Bacteria > other Gammaproteobacteria > Xanthomonas)
Derived from the reference map by orthology, which does not show that the pathway is active here.
Class: Metabolism > Carbohydrate metabolism

GABA (gamma-Aminobutyrate) shunt (module M00027, partly present):
(1) L-Glutamate => 4-Aminobutanoate. Reaction R00261. No gene is listed for this step.
(2) 4-Aminobutanoate <=> Succinate semialdehyde. 4-Aminobutanoate + 2-Oxoglutarate <=> Succinate semialdehyde + L-Glutamate (R01648, EC 2.6.1.19). Catalysed by 4-aminobutyrate aminotransferase / (S)-3-amino-2-methylpropionate transaminase / 5-aminovalerate transaminase: FD63_09205.
(3) Succinate semialdehyde => Succinate. Succinate semialdehyde + NAD+ + H2O <=> Succinate + NADH + H+ (R00713, EC 1.2.1.16). Catalysed by succinate-semialdehyde dehydrogenase / glutarate-semialdehyde dehydrogenase: FD63_11770. Alternatively: Succinate semialdehyde + NADP+ + H2O <=> Succinate + NADPH + H+ (R00714, EC 1.2.1.16, 1.2.1.79). Catalysed by succinate-semialdehyde dehydrogenase / glutarate-semialdehyde dehydrogenase: FD63_11770.

Ketone body biosynthesis, acetyl-CoA => acetoacetate/3-hydroxybutyrate/acetone (module M00088, partly present):
(1) Acetyl-CoA <=> Acetoacetyl-CoA. 2 Acetyl-CoA <=> CoA + Acetoacetyl-CoA (R00238, EC 2.3.1.9). Catalysed by acetyl-CoA C-acetyltransferase: FD63_01020, FD63_05965.
(2) Acetoacetyl-CoA + Acetyl-CoA => (S)-3-Hydroxy-3-methylglutaryl-CoA. Reaction R01978. No gene is listed for this step.
(3) (S)-3-Hydroxy-3-methylglutaryl-CoA => Acetoacetate + Acetyl-CoA. (S)-3-Hydroxy-3-methylglutaryl-CoA <=> Acetyl-CoA + Acetoacetate (R01360, EC 4.1.3.4). Catalysed by hydroxymethylglutaryl-CoA lyase: FD63_07905.
(4) Acetoacetate <=> (R)-3-Hydroxybutanoate. (R)-3-Hydroxybutanoate + NAD+ <=> Acetoacetate + NADH + H+ (R01361, EC 1.1.1.30). Catalysed by 3-hydroxybutyrate dehydrogenase: FD63_09590.
(5) From the product of step 3: Acetoacetate => Acetone. Reaction R01366. No gene is listed for this step.

Further reactions:
- Acetoacetate <=> Acetoacetyl-CoA. Succinyl-CoA + Acetoacetate <=> Succinate + Acetoacetyl-CoA (R00410, EC 2.8.3.5). Catalysed by 3-oxoacid CoA-transferase subunit A: FD63_16515; 3-oxoacid CoA-transferase subunit B: FD63_16510.
- Succinate <=> Fumarate. Quinone + Succinate <=> Hydroquinone + Fumarate (R02164, EC 1.3.5.1). Catalysed by succinate dehydrogenase flavoprotein subunit: FD63_09080; succinate dehydrogenase iron-sulfur subunit: FD63_09085; succinate dehydrogenase cytochrome b subunit: FD63_09070; succinate dehydrogenase membrane anchor subunit: FD63_09075.
- Pyruvate => (S)-2-Acetolactate. (S)-2-Acetolactate + CO2 <=> 2 Pyruvate (R00226, EC 2.2.1.6). Catalysed by acetolactate synthase I/II/III large subunit: FD63_15325; acetolactate synthase II small subunit: FD63_15330.
- Crotonoyl-CoA => Butanoyl-CoA. Butanoyl-CoA + NAD+ <=> Crotonoyl-CoA + NADH + H+ (R01171, EC 1.3.1.44). Catalysed by enoyl-[acyl-carrier protein] reductase / trans-2-enoyl-CoA reductase (NAD+): FD63_00180.
- Crotonoyl-CoA <=> (S)-3-Hydroxybutanoyl-CoA. (S)-3-Hydroxybutanoyl-CoA <=> Crotonoyl-CoA + H2O (R03026, EC 4.2.1.150, 4.2.1.17). Catalysed by short-chain-enoyl-CoA hydratase: FD63_11995; 3-hydroxyacyl-CoA dehydrogenase / enoyl-CoA hydratase / 3-hydroxybutyryl-CoA epimerase: FD63_05805.
- (S)-3-Hydroxybutanoyl-CoA <=> Acetoacetyl-CoA. (S)-3-Hydroxybutanoyl-CoA + NAD+ <=> Acetoacetyl-CoA + NADH + H+ (R01975, EC 1.1.1.35). Catalysed by 3-hydroxyacyl-CoA dehydrogenase / enoyl-CoA hydratase / 3-hydroxybutyryl-CoA epimerase: FD63_05805; 3-hydroxyacyl-CoA dehydrogenase: FD63_09440.
- (S)-3-Hydroxybutanoyl-CoA <=> (R)-3-Hydroxybutanoyl-CoA (R03276, EC 5.1.2.3). Catalysed by 3-hydroxyacyl-CoA dehydrogenase / enoyl-CoA hydratase / 3-hydroxybutyryl-CoA epimerase: FD63_05805.
- (R)-3-Hydroxybutanoyl-CoA <=> Acetoacetyl-CoA. (R)-3-Hydroxybutanoyl-CoA + NADP+ <=> Acetoacetyl-CoA + NADPH + H+ (R01977, EC 1.1.1.36). Catalysed by acetoacetyl-CoA reductase: FD63_08160, FD63_15495.
- (R)-3-Hydroxybutanoyl-CoA <=> Poly-beta-hydroxybutyrate. n (R)-3-Hydroxybutanoyl-CoA <=> Poly-beta-hydroxybutyrate + n CoA (R04254, EC 2.3.1.304). Catalysed by poly[(R)-3-hydroxyalkanoate] polymerase subunit PhaC: FD63_09605; poly[(R)-3-hydroxyalkanoate] polymerase subunit PhaE: FD63_09600.
- Poly-beta-hydroxybutyrate <=> (R)-3-((R)-3-Hydroxybutanoyloxy)butanoate. Poly-beta-hydroxybutyrate + H2O <=> Poly[(R)-3-hydroxybutanoate]x + (R)-3-((R)-3-Hydroxybutanoyloxy)butanoate (R05118, EC 3.1.1.75). Catalysed by poly(3-hydroxybutyrate) depolymerase: FD63_12350.
- Succinyl-CoA <=> Succinate. Succinyl-CoA + Acetate <=> Acetyl-CoA + Succinate (R10343, EC 2.8.3.18). Catalysed by succinyl-CoA:acetate CoA-transferase: FD63_17565.
